Flp/Tad pili in Paenarthrobacter aurescens TC1 ATCC BAA-1386

Genome GCF_000014925.1 (Actinomycetota); 7 of 12 orthologous groups present.

- CpaB, Flp/Tad pilus assembly protein CpaB/RcpC (COG3745): AAUR_RS13400 (WP_011775342.1, 214 aa), AAUR_RS14240 (WP_011775504.1, 269 aa), AAUR_RS14510 (WP_011775559.1, 248 aa), AAUR_RS23875 (WP_011776809.1, 229 aa)
- CpaE, Flp/Tad pilus assembly ATPase CpaE/TadZ, contains N-terminal REC/TadZ_N domain (COG4963): AAUR_RS13395 (WP_043806183.1, 436 aa), AAUR_RS14515 (WP_011775560.1, 398 aa)
- CpaF, Flp/Tad pilus assembly ATPase CpaF/TadA (COG4962): AAUR_RS13290 (WP_043470439.1, 407 aa), AAUR_RS14520 (WP_011775561.1, 480 aa), AAUR_RS16675 (WP_011775968.1, 430 aa), AAUR_RS21050 (WP_011776811.1, 454 aa)
- Flp, Flp/Tad pilus pilin protein Flp (COG3847): AAUR_RS14495 (WP_011775556.1, 65 aa)
- TadB, Flp/Tad pilus assembly platform protein TadB (COG4965): AAUR_RS13280 (WP_011775320.1, 313 aa), AAUR_RS13285 (WP_011775321.1, 284 aa), AAUR_RS14525 (WP_011775562.1, 316 aa), AAUR_RS16670 (WP_043806308.1, 275 aa), AAUR_RS21055 (WP_052295558.1, 248 aa)
- TadC, Flp/Tad pilus assembly platform protein TadC (COG2064): AAUR_RS14530 (WP_011775563.1, 296 aa), AAUR_RS16665 (WP_043806306.1, 200 aa), AAUR_RS21060 (WP_011776813.1, 317 aa)
- TadE, Flp/Tad pilus assembly protein TadE/TadG (TadG includes C-terminal von Willebrand factor A (vWFA) domain) (COG4961): AAUR_RS14500 (WP_011775557.1, 149 aa), AAUR_RS14505 (WP_011775558.1, 354 aa)
Not found in this genome: CpaA (COG4960), CpaC (COG4964), RcpB (COG6008), TadD (COG5010), TadF (COG6007)
